Phytoene biosynthesis in Cryobacterium psychrotolerans

Class: Carotenoid biosynthesis. Proteins placed by automatic annotation (unreviewed entries).

Other members. Genes: SAMN05216282_102117 (A0A1G8YDT9)
